Pitpna
Organism: Rattus norvegicus (translated from human by orthology)
Evidence: text mining, prediction, high-throughput screens or automatic expansion of pathway diagrams; not curated as such by hand
Identifier: P16446
Protein name: Phosphatidylinositol transfer protein alpha isoform

Text-mined or predicted regulation:
- Transcription factors without a cited paper, each regulates transcription of Pitpna: A0A8I5ZMQ8, Ets1, Foxa1, Gata3, Spi1, Tfap2c [PAZAR, DoRothEA confidence D]